Cell wall organisation > pectin > rhamnogalacturonan II > biosynthesis > 2-keto-3-deoxymanno-octulosonic acid (KDO) biosynthesis > CMP-KDO synthetase
Digitaria exilis, MapMan bin assignment (PLAZA 5.0)

Identifier: 21.3.3.1.2.3
Parent bin: Cell wall organisation > pectin > rhamnogalacturonan II > biosynthesis > 2-keto-3-deoxymanno-octulosonic acid (KDO) biosynthesis

Genes assigned to this bin (2):
- Dexi3B01G0016860
- Dexi3A01G0016540
